(S)-3-hydroxy-3-methylglutaryl-CoA degradation in Cephalotus follicularis

Class: Metabolic intermediate metabolism. Proteins placed by automatic annotation (unreviewed entries).

Sub-pathway: acetoacetate from (S)-3-hydroxy-3-methylglutaryl-CoA
Step 1 of 1: hydroxymethylglutaryl-CoA lyase (EC 4.1.3.4). Genes: CFOL_v3_05670 (A0A1Q3B2A0), CFOL_v3_12572 (A0A1Q3BM24)
  (3S)-3-hydroxy-3-methylglutaryl-CoA = acetoacetate + acetyl-CoA [RHEA:24404]
